Glycolysis/gluconeogenesis in Bacteroides fragilis ERR1203962
Subsystem of AGORA2 Bacteroides fragilis ERR1203962, a genome-scale metabolic model of Bacteroides fragilis ERR1203962, version 2.01. It holds 23 reactions and 26 genes.

1. Acetyl Coenzyme A Synthetase, EC 6.2.1.1
   Acetate + ATP + CoA -> Acetyl-CoA + AMP + Diphosphate  (cytosol)

2. pyruvate dehydrogenase (dihydrolipoamide) reversible, EC 2.3.1.12
   S-Acetyldihydrolipoamide + CoA <-> Acetyl-CoA + dihydrolipoamide  (cytosol)
   Genes: ERR1203962.contigs.RAST.CDS.1851

3. pyruvate dehydrogenase (dihydrolipoamide dehydrogenase), EC 1.8.1.4
   dihydrolipoamide + NAD+ -> H+ + lipoamide + NADH  (cytosol)
   Genes: ERR1203962.contigs.RAST.CDS.917 or ERR1203962.contigs.RAST.CDS.1854 or ERR1203962.contigs.RAST.CDS.312

4. Enolase, EC 4.2.1.11
   D-Glycerate 2-phosphate <-> H2O + Phosphoenolpyruvate  (cytosol)
   Genes: ERR1203962.contigs.RAST.CDS.2868

5. Pyruvate Kinase, EC 2.7.1.40
   ADP + H+ + Phosphoenolpyruvate -> ATP + Pyruvate  (cytosol)
   Genes: ERR1203962.contigs.RAST.CDS.613

6. Pyruvate,phosphate dikinase., EC 2.7.9.1
   ATP + phosphate + Pyruvate -> AMP + H+ + Phosphoenolpyruvate + Diphosphate  (cytosol)
   Genes: ERR1203962.contigs.RAST.CDS.513

7. phosphoenolpyruvate synthase, EC 2.7.9.2
   ATP + H2O + Pyruvate -> AMP + 2 H+ + Phosphoenolpyruvate + phosphate  (cytosol)
   Genes: ERR1203962.contigs.RAST.CDS.3862

8. aldose 1-epimerase (glucose), reversible, EC 5.1.3.3
   beta D-glucose <-> D-glucose  (cytosol)
   Genes: ERR1203962.contigs.RAST.CDS.1827 or ERR1203962.contigs.RAST.CDS.367 or ERR1203962.contigs.RAST.CDS.1225

9. Hexokinase (D-Glucose:ATP), EC 2.7.1.1, 2.7.1.2
   ATP + D-glucose -> ADP + D-Glucose 6-phosphate + H+  (cytosol)
   Genes: ERR1203962.contigs.RAST.CDS.3005 or ERR1203962.contigs.RAST.CDS.4228

10. alpha-D-Glucose 6-phosphate ketol-isomerase, EC 5.3.1.9
   D-Glucose 6-phosphate <-> beta-D-glucose 6-phosphate  (cytosol)
   Genes: ERR1203962.contigs.RAST.CDS.4033

11. beta-D-Glucose 6-phosphate ketol-isomerase, EC 5.3.1.9
   beta-D-glucose 6-phosphate <-> D-Fructose 6-phosphate  (cytosol)
   Genes: ERR1203962.contigs.RAST.CDS.4033

12. Phosphofructokinase, EC 2.7.1.11
   ATP + D-Fructose 6-phosphate -> ADP + D-Fructose 1,6-bisphosphate + H+  (cytosol)
   Genes: ERR1203962.contigs.RAST.CDS.3968 or ERR1203962.contigs.RAST.CDS.4349

13. Fructose-Bisphosphate Aldolase, EC 4.1.2.13
   D-Fructose 1,6-bisphosphate <-> Dihydroxyacetone phosphate + Glyceraldehyde 3-phosphate  (cytosol)
   Genes: ERR1203962.contigs.RAST.CDS.2568 or ERR1203962.contigs.RAST.CDS.2517

14. Triose-Phosphate Isomerase, EC 5.3.1.1
   Dihydroxyacetone phosphate <-> Glyceraldehyde 3-phosphate  (cytosol)
   Genes: ERR1203962.contigs.RAST.CDS.564

15. Glyceraldehyde-3-Phosphate Dehydrogenase, EC 1.2.1.12, 1.2.1.59
   Glyceraldehyde 3-phosphate + NAD+ + phosphate <-> 3-Phospho-D-glyceroyl phosphate + H+ + NADH  (cytosol)
   Genes: ERR1203962.contigs.RAST.CDS.2627

16. Phosphoglycerate Kinase, EC 2.7.2.3
   3-Phospho-D-glycerate + ATP <-> 3-Phospho-D-glyceroyl phosphate + ADP  (cytosol)
   Genes: ERR1203962.contigs.RAST.CDS.2535

17. Fructose-Bisphosphatase, EC 3.1.3.11
   D-Fructose 1,6-bisphosphate + H2O -> D-Fructose 6-phosphate + phosphate  (cytosol)
   Genes: ERR1203962.contigs.RAST.CDS.2073

18. Glucose-6-Phosphate Isomerase, EC 5.3.1.9
   D-Glucose 6-phosphate <-> D-Fructose 6-phosphate  (cytosol)
   Genes: ERR1203962.contigs.RAST.CDS.4033

19. phosphoglucomutase, EC 5.4.2.2
   beta D-Glucose 1-phosphate <-> beta-D-glucose 6-phosphate  (cytosol)
   Genes: ERR1203962.contigs.RAST.CDS.4035

20. Phosphoglucomutase, EC 5.4.2.2, 5.4.2.5, 5.4.2.8
   D-Glucose 1-phosphate <-> D-Glucose 6-phosphate  (cytosol)

21. ATPD-glucose 6-phosphotransferase, EC 2.7.1.1
   ATP + beta D-glucose -> ADP + beta-D-glucose 6-phosphate + H+  (cytosol)
   Genes: ERR1203962.contigs.RAST.CDS.3005 or ERR1203962.contigs.RAST.CDS.4228

22. Phosphofructokinase, EC 2.7.1.11
   ATP + D-Tagatose 6-phosphate -> ADP + H+ + D-Tagatose 1,6-biphosphate  (cytosol)
   Genes: ERR1203962.contigs.RAST.CDS.3968 or ERR1203962.contigs.RAST.CDS.4349

23. Phosphoglycerate Mutase, EC 5.4.2.1, 5.4.2.11, 5.4.2.12
   D-Glycerate 2-phosphate <-> 3-Phospho-D-glycerate  (cytosol)
   Genes: (ERR1203962.contigs.RAST.CDS.2518 or ERR1203962.contigs.RAST.CDS.3583) or ERR1203962.contigs.RAST.CDS.4418

Genes: ERR1203962.contigs.RAST.CDS.2868, ERR1203962.contigs.RAST.CDS.2568, ERR1203962.contigs.RAST.CDS.2517, ERR1203962.contigs.RAST.CDS.2073, ERR1203962.contigs.RAST.CDS.4033, ERR1203962.contigs.RAST.CDS.1827, ERR1203962.contigs.RAST.CDS.367, ERR1203962.contigs.RAST.CDS.1225, ERR1203962.contigs.RAST.CDS.2627, ERR1203962.contigs.RAST.CDS.3005, ERR1203962.contigs.RAST.CDS.4228, ERR1203962.contigs.RAST.CDS.1851, ERR1203962.contigs.RAST.CDS.917, ERR1203962.contigs.RAST.CDS.1854, ERR1203962.contigs.RAST.CDS.312, ERR1203962.contigs.RAST.CDS.3968, ERR1203962.contigs.RAST.CDS.4349, ERR1203962.contigs.RAST.CDS.2535, ERR1203962.contigs.RAST.CDS.2518, ERR1203962.contigs.RAST.CDS.3583, ERR1203962.contigs.RAST.CDS.4418, ERR1203962.contigs.RAST.CDS.4035, ERR1203962.contigs.RAST.CDS.513, ERR1203962.contigs.RAST.CDS.3862, ERR1203962.contigs.RAST.CDS.613, ERR1203962.contigs.RAST.CDS.564